LPS O-antigen biosynthesis in Salinicola socius

Class: Bacterial outer membrane biogenesis. Proteins placed by automatic annotation (unreviewed entries).

Member: dTDP-4-dehydrorhamnose reductase (EC 1.1.1.133). Genes: BTW07_16945 (A0A1Q8SNA2), BTW07_13630 (A0A1Q8SQA4)
  dTDP-beta-L-rhamnose + NADP(+) = dTDP-4-dehydro-beta-L-rhamnose + NADPH + H(+) [RHEA:21796]
